UDP-alpha-D-glucuronate biosynthesis in Solanum lycopersicum

Class: Nucleotide-sugar biosynthesis. Proteins placed by automatic annotation (unreviewed entries).

Sub-pathway: UDP-alpha-D-glucuronate from UDP-alpha-D-glucose
Step 1 of 1: UDP-glucose 6-dehydrogenase (EC 1.1.1.22). Genes: LOC101246311 (A0A3Q7F0P2), LOC101263958 (A0A3Q7F9B8), LOC101261402 (A0A3Q7FTS6), LOC101259257 (A0A3Q7H0L9)
  UDP-alpha-D-glucose + 2 NAD(+) + H2O = UDP-alpha-D-glucuronate + 2 NADH + 3 H(+) [RHEA:23596]

Not placed at a step:
Other members. Genes: Solyc03g065350.2 (A0A3Q7FLM3)
